# Protein homeostasis > ubiquitin-proteasome system > ubiquitin-fold protein deconjugation > ubiquitin deconjugation > UBP deubiquitinase activities > deubiquitinase (UBP25)

Organism: Ananas comosus
Source: MapMan bin assignment (PLAZA 5.0)

Genes assigned to this bin (1):
- Aco002212

Identifier: 19.2.3.1.1.10
Parent bin: Protein homeostasis > ubiquitin-proteasome system > ubiquitin-fold protein deconjugation > ubiquitin deconjugation > UBP deubiquitinase activities
